One subsystem of EMBL GEMs Clavibacter michiganensis subsp sepedonicus ATCC 33113, a genome-scale metabolic model of Clavibacter michiganensis subsp sepedonicus ATCC 33113: 3 reactions and 2 genes.
The model file names no subsystems; reactions are grouped by the subsystem or pathway that their identifiers have in BiGG, VMH, KEGG or MetaCyc, so a group may be only a fragment of its pathway.

1. HSDx, EC 1.1.1.3
   L-Homoserine + NAD+ <-> L-Aspartate 4-semialdehyde + H+ + NADH  (cytosol)
   Genes: WP_012298855.1

2. L-allo-Threonine Aldolase, EC 4.1.2.5
   L-Allo-threonine -> Acetaldehyde + Glycine  (cytosol)
   Genes: WP_012299265.1

3. Threonine aldolase, EC 4.1.2.5
   L-Threonine -> Acetaldehyde + Glycine  (cytosol)
   Genes: WP_012299265.1

Subsystem: Glycine, serine, alanine, and threonine metabolism